F775_19657 targets
Aegilops tauschii, PlantRegMap

Method: promoter scan with the factor's binding motif, no further support

Genes with the motif in their promoter (666):
EPlATAG00000000098, EPlATAG00000000150, EPlATAG00000000178, EPlATAG00000000189, EPlATAG00000000306, EPlATAG00000000327, EPlATAG00000000412, EPlATAG00000000425, EPlATAG00000000489, EPlATAG00000000518, EPlATAG00000000553, EPlATAG00000000566, EPlATAG00000000627, EPlATAG00000000687, EPlATAG00000000769, EPlATAG00000001019, EPlATAG00000001108, EPlATAG00000001131, EPlATAG00000001275, EPlATAG00000001310, EPlATAG00000001394, EPlATAG00000001401, EPlATAG00000001490, EPlATAG00000001563, EPlATAG00000001587,
EPlATAG00000001680, EPlATAG00000001781, EPlATAG00000001810, EPlATAG00000001906, EPlATAG00000002021, EPlATAG00000002044, EPlATAG00000002055, EPlATAG00000002239, EPlATAG00000002290, EPlATAG00000002315, EPlATAG00000002379, EPlATAG00000002467, EPlATAG00000002555, EPlATAG00000002599, EPlATAG00000002717, EPlATAG00000002996, EPlATAG00000003057, EPlATAG00000010015, EPlATAG00000010034, EPlATAG00000010045, EPlATAG00000010078, EPlATAG00000010111, F775_00292, F775_00295, F775_00338,
F775_00383, F775_00552, F775_00569, F775_00619, F775_00629, F775_00757, F775_00792, F775_01016, F775_01035, F775_01112, F775_01123, F775_01174, F775_01175, F775_01315, F775_01446, F775_01449, F775_01497, F775_01509, F775_01519, F775_01604, F775_01725, F775_01752, F775_01764, F775_01822, F775_01929,
F775_02005, F775_02017, F775_02111, F775_02190, F775_02226, F775_02249, F775_02327, F775_02394, F775_02427, F775_02570, F775_02747, F775_02776, F775_02796, F775_02845, F775_02869, F775_02943, F775_03098, F775_03126, F775_03179, F775_03240, F775_03270, F775_03312, F775_03489, F775_03523, F775_03636,
F775_03655, F775_03694, F775_03747, F775_03754, F775_03781, F775_03787, F775_03792, F775_03918, F775_03976, F775_04003, F775_04051, F775_04067, F775_04084, F775_04187, F775_04222, F775_04495, F775_04556, F775_04602, F775_04714, F775_04775, F775_04847, F775_04933, F775_04937, F775_04974, F775_04995,
F775_05018, F775_05022, F775_05031, F775_05036, F775_05236, F775_05412, F775_05422, F775_05469, F775_05512, F775_05569, F775_05749, F775_05785, F775_05863, F775_05880, F775_05900, F775_05919, F775_05968, F775_06000, F775_06151, F775_06222, F775_06299, F775_06330, F775_06388, F775_06435, F775_06465,
F775_06524, F775_06594, F775_06645, F775_06724, F775_06730, F775_06779, F775_06817, F775_06956, F775_06985, F775_07011, F775_07026, F775_07096, F775_07150, F775_07157, F775_07160, F775_07164, F775_07288, F775_07362, F775_07365, F775_07511, F775_07584, F775_07746, F775_07754, F775_07798, F775_07913,
F775_08031, F775_08162, F775_08207, F775_08217, F775_08237, F775_08300, F775_08344, F775_08367, F775_08420, F775_08429, F775_08567, F775_08719, F775_08746, F775_08802, F775_08932, F775_09034, F775_09047, F775_09084, F775_09111, F775_09163, F775_09193, F775_09199, F775_09200, F775_09201, F775_09292,
F775_09293, F775_09353, F775_09386, F775_09458, F775_09509, F775_09547, F775_09707, F775_09802, F775_09855, F775_09956, F775_09979, F775_10160, F775_10209, F775_10346, F775_10355, F775_10453, F775_10521, F775_10656, F775_10679, F775_10784, F775_10834, F775_10885, F775_11201, F775_11231, F775_11233,
F775_11256, F775_11348, F775_11500, F775_11544, F775_11562, F775_11603, F775_11636, F775_11641, F775_11701, F775_11844, F775_11905, F775_11938, F775_11955, F775_11987, F775_12260, F775_12347, F775_12397, F775_12515, F775_12540, F775_12643, F775_12688, F775_12709, F775_12832, F775_12877, F775_12884,
F775_12901, F775_12929, F775_13069, F775_13086, F775_13220, F775_13258, F775_13288, F775_13325, F775_13334, F775_13356, F775_13370, F775_13459, F775_13478, F775_13484, F775_13528, F775_13544, F775_13597, F775_13606, F775_13726, F775_13767, F775_13796, F775_13845, F775_14294, F775_14310, F775_14315,
F775_14411, F775_14412, F775_14414, F775_14583, F775_14588, F775_14603, F775_14618, F775_14619, F775_14670, F775_14717, F775_14752, F775_14835, F775_14846, F775_14853, F775_14904, F775_14936, F775_15019, F775_15107, F775_15118, F775_15252, F775_15257, F775_15279, F775_15380, F775_15520, F775_15539,
F775_15590, F775_15592, F775_15697, F775_15845, F775_15920, F775_16084, F775_16120, F775_16227, F775_16328, F775_16367, F775_16416, F775_16489, F775_16521, F775_16545, F775_16780, F775_16831, F775_16866, F775_16931, F775_16997, F775_17015, F775_17041, F775_17122, F775_17169, F775_17191, F775_17253,
F775_17269, F775_17356, F775_17363, F775_17368, F775_17420, F775_17434, F775_17467, F775_17490, F775_17539, F775_17586, F775_17605, F775_17607, F775_17638, F775_17680, F775_17714, F775_17736, F775_17760, F775_17937, F775_17962, F775_18126, F775_18148, F775_18185, F775_18422, F775_18453, F775_18525,
F775_18529, F775_18597, F775_18651, F775_18683, F775_18804, F775_18816, F775_18985, F775_19031, F775_19126, F775_19168, F775_19182, F775_19232, F775_19306, F775_19318, F775_19374, F775_19395, F775_19609, F775_19666, F775_19676, F775_19902, F775_19911, F775_19982, F775_20001, F775_20148, F775_20269,
F775_20279, F775_20295, F775_20320, F775_20348, F775_20376, F775_20381, F775_20658, F775_20660, F775_20683, F775_20696, F775_20719, F775_20749, F775_20809, F775_20826, F775_20848, F775_20920, F775_20925, F775_20926, F775_20944, F775_21056, F775_21079, F775_21093, F775_21107, F775_21171, F775_21174,
F775_21209, F775_21234, F775_21242, F775_21271, F775_21422, F775_21463, F775_21545, F775_21600, F775_21692, F775_21938, F775_22029, F775_22065, F775_22075, F775_22241, F775_22283, F775_22292, F775_22309, F775_22372, F775_22481, F775_22498, F775_22517, F775_22622, F775_22719, F775_22865, F775_22986,
F775_23110, F775_23127, F775_23147, F775_23190, F775_23203, F775_23252, F775_23393, F775_23396, F775_23431, F775_23437, F775_23617, F775_23687, F775_23719, F775_23744, F775_23809, F775_23955, F775_23966, F775_24091, F775_24114, F775_24224, F775_24245, F775_24249, F775_24311, F775_24444, F775_24469,
F775_24551, F775_24662, F775_24714, F775_24757, F775_24776, F775_24810, F775_24910, F775_24968, F775_24971, F775_25001, F775_25003, F775_25057, F775_25069, F775_25074, F775_25120, F775_25296, F775_25313, F775_25329, F775_25339, F775_25352, F775_25440, F775_25474, F775_25502, F775_25511, F775_25512,
F775_25527, F775_25767, F775_25817, F775_25889, F775_25953, F775_25991, F775_26072, F775_26079, F775_26100, F775_26133, F775_26267, F775_26291, F775_26294, F775_26378, F775_26386, F775_26441, F775_26613, F775_26625, F775_26631, F775_26641, F775_26647, F775_26698, F775_26760, F775_26788, F775_26845,
F775_26849, F775_26907, F775_27088, F775_27108, F775_27119, F775_27162, F775_27197, F775_27383, F775_27480, F775_27531, F775_27568, F775_27610, F775_27612, F775_27635, F775_27638, F775_27646, F775_27719, F775_27794, F775_27821, F775_27887, F775_27950, F775_27959, F775_28021, F775_28100, F775_28110,
F775_28172, F775_28219, F775_28224, F775_28311, F775_28357, F775_28366, F775_28399, F775_28429, F775_28434, F775_28663, F775_28758, F775_28839, F775_28952, F775_29153, F775_29176, F775_29230, F775_29329, F775_29402, F775_29457, F775_29473, F775_29677, F775_29844, F775_29892, F775_29958, F775_29985,
F775_30030, F775_30044, F775_30130, F775_30133, F775_30159, F775_30216, F775_30305, F775_30548, F775_30558, F775_30583, F775_30798, F775_30824, F775_30974, F775_31057, F775_31186, F775_31291, F775_31299, F775_31349, F775_31594, F775_31639, F775_31717, F775_31747, F775_31748, F775_31756, F775_31802,
F775_31830, F775_31844, F775_31907, F775_31908, F775_31966, F775_31971, F775_32039, F775_32111, F775_32138, F775_32218, F775_32246, F775_32254, F775_32279, F775_32413, F775_32427, F775_32481, F775_32488, F775_32528, F775_32538, F775_32564, F775_32645, F775_32710, F775_32716, F775_32794, F775_32821,
F775_32822, F775_32835, F775_32907, F775_32966, F775_32968, F775_33119, F775_33127, F775_33132, F775_33259, F775_33270, F775_42378, F775_42441, F775_42477, F775_42560, F775_42605, F775_42610, F775_42631, F775_42663, F775_42665, F775_42748, F775_42793, F775_42839, F775_42997, F775_43119, F775_43120,
F775_43164, F775_43191, F775_43340, F775_43401, F775_43431, F775_43462, F775_43474, F775_43507, F775_43534, F775_43577, F775_43581, F775_43609, F775_43625, F775_43752, F775_43804, F775_43851, F775_43872, F775_43950, F775_44080, F775_52086, F775_52132, F775_52142, F775_52309, F775_52314, F775_52349,
F775_52363, F775_52405, F775_52447, F775_52449, F775_52471, F775_52483, F775_52522, F775_52526, F775_52539, F775_52553, F775_52606, F775_52620, F775_52626, F775_52636, F775_52652, F775_52653
